Protein homeostasis > proteolysis > metallopeptidase activities > aminopeptidase activities > M1-class aminopeptidase activities > leucyl aminopeptidase
Glycine max, MapMan bin assignment (MapMan store resource 533)

Identifier: 19.4.5.6.4.1
Parent bin: Protein homeostasis > proteolysis > metallopeptidase activities > aminopeptidase activities > M1-class aminopeptidase activities

Genes assigned to this bin (1):
- LOC100807911 (leucine aminopeptidase)
